MapMan bin: Protein homeostasis > protein quality control > Hsp90 chaperone system > Hsp90-co-chaperone (P23)
Species: Durio zibethinus
Database: MapMan bin assignment (PLAZA 5.0)
Identifier: 19.1.6.2
Parent bin: Protein homeostasis > protein quality control > Hsp90 chaperone system

Genes assigned to this bin (5):
Duzib041G0041 Duzib116G0310 Duzib133G0470 Duzib138G1883 Duzib177G1092
